AGORA2 Bacillus megaterium WSH 002: Biotin metabolism
Organism: Bacillus megaterium WSH 002
15 reactions and 12 genes.

- L-alanine + H+ + Pimeloyl-CoA <-> 8-Amino-7-oxononanoate + CO2 + CoA in the cytosol. 8-amino-7-oxononanoate synthase (EC 2.3.1.47), no gene assigned.
- 8-Amino-7-oxononanoate + S-Adenosyl-L-methionine <-> S-Adenosyl-4-methylthio-2-oxobutanoate + 7,8-Diaminononanoate in the cytosol. adenosylmethionine-8-amino-7-oxononanoate transaminase (EC 2.6.1.62), encoded by 1006007.3.1243.peg or 1006007.3.4501.peg or 1006007.3.858.peg.
- ATP + CO2 + 7,8-Diaminononanoate -> ADP + Dethiobiotin + 3 H+ + phosphate in the cytosol. dethiobiotin synthase (EC 6.3.3.3), encoded by 1006007.3.4502.peg.
- S-Adenosyl-L-methionine + Dethiobiotin + Sulfur -> Biotin + 5-Deoxyadenosine + H+ + L-methionine in the cytosol. Biotin synthase (EC 2.8.1.6), encoded by 1006007.3.4878.peg.
- Holocarboxylase (biotin covalent bound to Lys residue of apoC) + ATP + Bicarbonate -> ADP + Carboxybiotin-carboxyl-carrier protein + H+ + phosphate in the cytosol. biotin-carboxyl-carrier-protein:carbon-dioxide ligase (ADP-forming), encoded by (BMWSH_RS13240 or BMWSH_RS04055) and (BMWSH_RS04060 or BMWSH_RS13245 or BMWSH_RS04890) and unknown gene and BMWSH_RS18270.
- S-Adenosyl-L-methionine + Malonyl-CoA -> S-Adenosyl-L-homocysteine + Malonyl-CoA methyl ester in the cytosol. Malonyl-CoA methyltransferase BioC (EC 2.1.1.197), no gene assigned.
- H+ + Malonyl-[acyl-carrier protein] + Malonyl-CoA methyl ester -> 3-ketoglutaryl-ACP methyl ester + CO2 + CoA in the cytosol. Malonyl-CoA condensation catalyzed by FabH, no gene assigned.
- 3-ketoglutaryl-ACP methyl ester + H+ + NADPH -> 3-hydroxyglutaryl-ACP methyl ester + NADP+ in the cytosol. 3-ketoacyl-ACP-reductase (FabG), no gene assigned.
- 3-hydroxyglutaryl-ACP methyl ester -> Enoylglutaryl-ACP methyl ester + H2O in the cytosol. 3-hydroxyacyl-ACP-dehydratase (FabZ), no gene assigned.
- Enoylglutaryl-ACP methyl ester + H+ + NADPH -> Glutaryl-ACP methyl ester + NADP+ in the cytosol. Enoyl-ACP-reductase (FabI), no gene assigned.
- Glutaryl-ACP methyl ester + H+ + Malonyl-[acyl-carrier protein] -> 3-ketopimeloyl-ACP methyl ester + acyl carrier protein + CO2 in the cytosol. Glutaryl-ACP condensation catalyzed by FabB or FabF, no gene assigned.
- 3-ketopimeloyl-ACP methyl ester + H+ + NADPH -> 3-hydroxypimeloyl-ACP methyl ester + NADP+ in the cytosol. 3-ketoacyl-ACP-reductase (FabG), no gene assigned.
- 3-hydroxypimeloyl-ACP methyl ester -> Enoylpimeloyl-ACP methyl ester + H2O in the cytosol. 3-hydroxyacyl-ACP-dehydratase (FabZ), no gene assigned.
- Enoylpimeloyl-ACP methyl ester + H+ + NADPH -> NADP+ + Pimeloyl-ACP methyl ester in the cytosol. Enoyl-ACP-reductase (FabI), no gene assigned.
- H2O + Pimeloyl-ACP methyl ester -> H+ + methanol + Pimeloyl-ACP in the cytosol. Cleavage of ester from pimeloyl-ACP methyl ester (BioH) (EC 3.1.1.85), encoded by 1006007.3.1562_6.peg.

Genes: 1006007.3.1243.peg, 1006007.3.4501.peg, 1006007.3.858.peg, BMWSH_RS13240, BMWSH_RS04055, BMWSH_RS04060, BMWSH_RS13245, BMWSH_RS04890, BMWSH_RS18270, 1006007.3.4878.peg, 1006007.3.4502.peg, 1006007.3.1562_6.peg